One subsystem of Hypericibacter-adhaerens (paromita98/RECONSTRUCTION-OF-GENOME-SCALE-METABOLIC-MODEL), a genome-scale metabolic model of Hypericibacter adhaerens: 8 reactions and 38 genes.

- H+ + L-Lysine -> CO2 + Cadaverine in the cytosol. L-lysine carboxy-lyase (cadaverine-forming) (EC 4.1.1.18), no gene assigned.
- 2 H+ + NADH + beta-Alanine <-> H2O + NAD + 3-Aminopropanal in the cytosol. 3-aminopropanal:NAD+ oxidoreductase (EC 1.2.1.5), encoded by NZ_CP042582_1_1089426_1090826 or NZ_CP042582_1_1453657_1452206 or NZ_CP042582_1_1991479_1992948 or NZ_CP042582_1_2425901_2427379 or NZ_CP042582_1_2951513_2950020 or NZ_CP042582_1_2965602_2967047 or NZ_CP042582_1_3060313_3058838 or NZ_CP042582_1_3361473_3360076 or NZ_CP042582_1_4032050_4030602 or NZ_CP042582_1_4076537_4075089 or NZ_CP042582_1_5062101_5063570 or NZ_CP042582_1_5118402_5119871 or NZ_CP042582_1_5355824_5357293 or NZ_CP042582_1_714560_713142 or NZ_CP042582_1_716219_714801 or NZ_CP042582_1_722167_720719 or NZ_CP042582_1_957101_958552.
- Putrescine + 2-Oxoglutarate -> L-Glutamate + 4-Aminobutanal in the cytosol. putrescine:2-oxoglutarate aminotransferase (EC 2.6.1.82), encoded by NZ_CP042582_1_681315_682445.
- 2-Oxoglutarate + 5-Aminopentanoate <-> L-Glutamate + 5-Oxopentanoate in the cytosol. 5-Aminopentanoate:2-oxoglutarate aminotransferase (EC 2.6.1.48), encoded by NZ_CP042582_1_4076895_4078169.
- H2O + NAD + 5-Oxopentanoate <-> 2 H+ + NADH + Glutarate in the cytosol. glutarate-semialdehyde:NAD+ oxidoreductase (EC 1.2.1.20), encoded by NZ_CP042582_1_1089426_1090826 or NZ_CP042582_1_1453657_1452206 or NZ_CP042582_1_1532185_1530797 or NZ_CP042582_1_1793949_1795343 or NZ_CP042582_1_1991446_1992924 or NZ_CP042582_1_2425856_2427349 or NZ_CP042582_1_2951546_2950020 or NZ_CP042582_1_2965782_2967065 or NZ_CP042582_1_3060313_3058838 or NZ_CP042582_1_3361461_3360064 or NZ_CP042582_1_4032014_4030614 or NZ_CP042582_1_4076552_4075080 or NZ_CP042582_1_4664108_4662582 or NZ_CP042582_1_5062143_5063585 or NZ_CP042582_1_5118414_5119880 or NZ_CP042582_1_5321976_5320555 or NZ_CP042582_1_5355824_5357293 or NZ_CP042582_1_714560_713142 or NZ_CP042582_1_716219_714801 or NZ_CP042582_1_722218_720725 or NZ_CP042582_1_957143_958567.
- H2O + NAD + 4-Aminobutanal -> 2 H+ + NADH + GABA in the cytosol. 4-aminobutanal:NAD+ 1-oxidoreductase (EC 1.2.1.3, 1.1.1.70), encoded by NZ_CP042582_1_1089426_1090826 or NZ_CP042582_1_1453657_1452206 or NZ_CP042582_1_1991488_1992942 or NZ_CP042582_1_2425901_2427379 or NZ_CP042582_1_2951513_2950020 or NZ_CP042582_1_2965602_2967047 or NZ_CP042582_1_3060313_3058838 or NZ_CP042582_1_3361467_3360052 or NZ_CP042582_1_4032050_4030602 or NZ_CP042582_1_4076537_4075089 or NZ_CP042582_1_5062143_5063585 or NZ_CP042582_1_5118402_5119871 or NZ_CP042582_1_5355824_5357293 or NZ_CP042582_1_714560_713142 or NZ_CP042582_1_716219_714801 or NZ_CP042582_1_722173_720722 or NZ_CP042582_1_957143_958567.
- 4-Aminobutanal <-> H2O + 1-Pyrroline in the cytosol. rxn05118 (EC 2.6.1.82), encoded by NZ_CP042582_1_681315_682445.
- 2 H2O + NAD + 1-Pyrroline -> 2 H+ + NADH + GABA in the cytosol. 1-pyrroline dehydrogenase (EC 1.2.1.19, 1.5.1.35), encoded by NZ_CP042582_1_1089414_1090823 or NZ_CP042582_1_1991488_1992942 or NZ_CP042582_1_2425901_2427379 or NZ_CP042582_1_2951513_2950020 or NZ_CP042582_1_2965782_2967065 or NZ_CP042582_1_3361461_3360064 or NZ_CP042582_1_4076537_4075089 or NZ_CP042582_1_5062143_5063585 or NZ_CP042582_1_5118414_5119880 or NZ_CP042582_1_5355824_5357293 or NZ_CP042582_1_722173_720722 or NZ_CP042582_1_957143_958567.

Subsystem: L-lysine degradation I